Non-alcoholic fatty liver disease - Myotis daubentonii (Daubenton's bat)
KEGG pathway mdt04932
Organism: Myotis daubentonii (Daubenton's bat) (Eukaryotes > Animals > Mammals > Chiroptera)
Derived from the reference map by orthology, which does not show that the pathway is active here.
Class: Human Diseases > Endocrine and metabolic disease

Interactions and regulation (reference wiring, genes placed by orthology)
- Key: -> activation, -| inhibition, => induced expression, =| repressed expression, --- binding, -+- dissociation, ..> indirect effect, -/- lost interaction, ... state change.
- TNF -> TNFRSF1A
- TNFRSF1A -> NFKB1/RELA (indirect effect)
- NFKB1/RELA => IL6
- IL6 -> IL6R
- IL6R => SOCS3 (indirect effect)
- SOCS3 -| IRS1/IRS2
- IRS1/IRS2 -> PIK3CB group (PIK3CB, PIK3CA, PIK3CD, PIK3R3, PIK3R1, PIK3R2)
- PIK3CB group -> AKT2 group (AKT2, AKT3, AKT1, 132234607 [AKT]) (indirect effect)
- AKT2 group -| GSK3A/GSK3B (phosphorylation)
- INS group (INS, 132241847 [INS], 132241978 [INS], 132241979 [INS], 132242351 [INS], 132242352 [INS]) -> INSR
- INSR -> IRS1/IRS2
- LEP -> LEPR
- LEPR -> PRKAA2 group (PRKAA2, PRKAA1, PRKAB2, PRKAB1, PRKAG1, PRKAG3, PRKAG2) (indirect effect)
- D-Glucose -> MLX/MLXIP/MLXIPL
- MLX/MLXIP/MLXIPL => PKLR
- NR1H3 --- RXRA
- the complex of NR1H3 + RXRA => SREBF1
- ADIPOQ -> ADIPOR1/ADIPOR2/132230666 [ADIPOR]
- ADIPOQ -> PPARA (indirect effect)
- ADIPOR1/ADIPOR2/132230666 [ADIPOR] -> PRKAA2 group (indirect effect)
- PPARA --- RXRA
- Fatty acid -> PPARA; CDC42/132231587 [CDC42]; RAC1/132217017 [RAC1]; TNF; ERN1; EIF2AK3 (indirect effect)
- Fatty acid -> FASLG
- TNF -> MAPK8/MAPK10/MAPK9 (indirect effect)
- MAPK8/MAPK10/MAPK9 -> ITCH (phosphorylation)
- ITCH -> CASP8 (indirect effect)
- CASP8 -> BID
- BID -> CYCS (indirect effect)
- CYCS -> CASP3; CASP7 (indirect effect)
- RAC1/132217017 [RAC1] -> MAP3K11
- MAP3K11 -> MAPK8/MAPK10/MAPK9 (indirect effect)
- MAPK8/MAPK10/MAPK9 -> FOS/JUN
- CDC42/132231587 [CDC42] -> MAP3K11
- EIF2AK3 phosphorylates EIF2S1
- EIF2S1 -> ATF4
- ATF4 -> DDIT3
- DDIT3 -> BCL2L11
- BCL2L11 -> BAX
- ERN1 -> TRAF2; XBP1
- XBP1 => CEBPA
- TRAF2 -> MAP3K5; IKBKB
- MAP3K5 -> MAPK8/MAPK10/MAPK9
- IKBKB -> NFKB1/RELA
- NFKB1/RELA => IL1A/IL1B; TNF
- FASLG -> FAS
- FAS -> CASP8 (indirect effect)

Genes
- SDHA (132233619): succinate dehydrogenase (ubiquinone) flavoprotein subunit [K00234; EC 1.3.5.1]
- 132217291: succinate dehydrogenase (ubiquinone) iron-sulfur subunit [K00235; EC 1.3.5.1]
- SDHB (132231623): succinate dehydrogenase (ubiquinone) iron-sulfur subunit [K00235; EC 1.3.5.1]
- SDHC (132220732): succinate dehydrogenase (ubiquinone) cytochrome b560 subunit [K00236]
- 132225090: succinate dehydrogenase (ubiquinone) cytochrome b560 subunit [K00236]
- 132235245: succinate dehydrogenase (ubiquinone) membrane anchor subunit [K00237]
- SDHD (132240549): succinate dehydrogenase (ubiquinone) membrane anchor subunit [K00237]
- UQCRFS1 (132217632): ubiquinol-cytochrome c reductase iron-sulfur subunit [K00411; EC 7.1.1.8]
- CYC1 (132219846): ubiquinol-cytochrome c reductase cytochrome c1 subunit [K00413]
- UQCRC1 (132215884): ubiquinol-cytochrome c reductase core subunit 1 [K00414]
- UQCRC2 (132232642): ubiquinol-cytochrome c reductase core subunit 2 [K00415]
- UQCRH (132231243): ubiquinol-cytochrome c reductase subunit 6 [K00416]
- UQCRB (132219702): cytochrome b-c1 complex subunit 7 [K00417]
- UQCRQ (132235642): ubiquinol-cytochrome c reductase subunit 8 [K00418]
- UQCR10 (132222060): ubiquinol-cytochrome c reductase subunit 9 [K00419]
- 132213773: cytochrome b-c1 complex subunit 10-like [K00420]
- PIK3CB (132215517): phosphatidylinositol 4,5-bisphosphate 3-kinase catalytic subunit beta isoform isoform X1 [K00922; EC 2.7.1.153]
- PIK3CA (132230128): phosphatidylinositol 4,5-bisphosphate 3-kinase catalytic subunit alpha isoform isoform X1 [K00922; EC 2.7.1.153]
- PIK3CD (132231710): phosphatidylinositol 4,5-bisphosphate 3-kinase catalytic subunit delta isoform isoform X1 [K00922; EC 2.7.1.153]
- BAX (132216620): apoptosis regulator BAX [K02159]
- CASP3 (132228749): caspase-3 isoform X1 [K02187; EC 3.4.22.56]
- COX4I1 (132217114): cytochrome c oxidase subunit 4 isoform 1, mitochondrial [K02263]
- COX5A (132211940): cytochrome c oxidase subunit 5a [K02264]
- COX5B (132213043): cytochrome c oxidase subunit 5b [K02265]
- COX6A2 (132232322): cytochrome c oxidase subunit 6A2, mitochondrial [K02266]
- COX8A (132241488): cytochrome c oxidase subunit 8 [K02273]
- NFKB1 (132215694): nuclear factor NF-kappa-B p105 subunit isoform X1 [K02580]
- PIK3R3 (132231240): phosphatidylinositol 3-kinase regulatory subunit gamma isoform X1 [K02649]
- PIK3R1 (132233575): phosphatidylinositol 3-kinase regulatory subunit alpha isoform X1 [K02649]
- PIK3R2 (132234815): phosphatidylinositol 3-kinase regulatory subunit beta [K02649]
- GSK3B (132230375): glycogen synthase kinase-3 beta isoform X1 [K03083; EC 2.7.11.26]
- TNF (132236583): tumor necrosis factor [K03156]
- TNFRSF1A (132227181): tumor necrosis factor receptor superfamily member 1A [K03158]
- TRAF2 (132212630): TNF receptor-associated factor 2 [K03173; EC 2.3.2.27]
- EIF2S1 (132233061): translation initiation factor 2 subunit 1 [K03237]
- NDUFS1 (132238156): NADH dehydrogenase (ubiquinone) Fe-S protein 1 [K03934; EC 7.1.1.2]
- NDUFS2 (132220907): NADH dehydrogenase (ubiquinone) Fe-S protein 2 [K03935; EC 7.1.1.2]
- NDUFS3 (132241186): NADH dehydrogenase (ubiquinone) Fe-S protein 3 [K03936; EC 7.1.1.2]
- NDUFS4 (132233789): NADH dehydrogenase (ubiquinone) Fe-S protein 4 [K03937]
- NDUFS6 (132233643): NADH dehydrogenase (ubiquinone) Fe-S protein 6 [K03939]
- NDUFS7 (132235283): NADH dehydrogenase (ubiquinone) Fe-S protein 7 [K03940; EC 7.1.1.2]
- NDUFS8 (132241323): NADH dehydrogenase (ubiquinone) Fe-S protein 8 [K03941; EC 7.1.1.2]
- NDUFV1 (132241326): NADH dehydrogenase (ubiquinone) flavoprotein 1 [K03942; EC 7.1.1.2]
- NDUFV2 (132239776): NADH dehydrogenase (ubiquinone) flavoprotein 2 [K03943; EC 7.1.1.2]
- 132229676: NADH dehydrogenase (ubiquinone) flavoprotein 3 [K03944]
- NDUFV3 (132229920): NADH dehydrogenase (ubiquinone) flavoprotein 3 [K03944]
- NDUFA1 (132224502): NADH dehydrogenase (ubiquinone) 1 alpha subcomplex subunit 1 [K03945]
- 132227200: NADH dehydrogenase (ubiquinone) 1 alpha subcomplex subunit 1 [K03945]
- NDUFA2 (132235751): NADH dehydrogenase (ubiquinone) 1 alpha subcomplex subunit 2 [K03946]
- COXFA4L2 (132227799): NADH dehydrogenase (ubiquinone) 1 alpha subcomplex subunit 4 [K03948]
- 132236485: NADH dehydrogenase (ubiquinone) 1 alpha subcomplex subunit 4 [K03948]
- COXFA4 (132242984): NADH dehydrogenase (ubiquinone) 1 alpha subcomplex subunit 4 [K03948]
- NDUFA5 (132242707): NADH dehydrogenase (ubiquinone) 1 alpha subcomplex subunit 5 [K03949]
- NDUFA6 (132225843): NADH dehydrogenase (ubiquinone) 1 alpha subcomplex subunit 6 [K03950]
- NDUFA7 (132234675): NADH dehydrogenase (ubiquinone) 1 alpha subcomplex subunit 7 [K03951]
- NDUFA8 (132212306): NADH dehydrogenase (ubiquinone) 1 alpha subcomplex subunit 8 [K03952]
- NDUFA9 (132228036): NADH dehydrogenase (ubiquinone) 1 alpha subcomplex subunit 9 [K03953]
- NDUFA10 (132238422): NADH dehydrogenase (ubiquinone) 1 alpha subcomplex subunit 10 [K03954]
- NDUFAB1 (132232663): NADH dehydrogenase (ubiquinone) 1 alpha/beta subcomplex 1, acyl-carrier protein [K03955]
- NDUFA11 (132235137): NADH dehydrogenase (ubiquinone) 1 alpha subcomplex subunit 11 [K03956]
- NDUFB1 (132230438): NADH dehydrogenase (ubiquinone) 1 beta subcomplex subunit 1 [K03957]
- NDUFB2 (132242839): NADH dehydrogenase (ubiquinone) 1 beta subcomplex subunit 2 [K03958]
- NDUFB3 (132238112): NADH dehydrogenase (ubiquinone) 1 beta subcomplex subunit 3 [K03959]
- NDUFB4 (132230368): NADH dehydrogenase (ubiquinone) 1 beta subcomplex subunit 4 [K03960]
- NDUFB5 (132230135): NADH dehydrogenase (ubiquinone) 1 beta subcomplex subunit 5 [K03961]
- 132233203: NADH dehydrogenase (ubiquinone) 1 beta subcomplex subunit 5 [K03961]
- NDUFB6 (132212058): NADH dehydrogenase (ubiquinone) 1 beta subcomplex subunit 6 [K03962]
- NDUFB7 (132234978): NADH dehydrogenase (ubiquinone) 1 beta subcomplex subunit 7 [K03963]
- NDUFB8 (132214240): NADH dehydrogenase (ubiquinone) 1 beta subcomplex subunit 8 [K03964]
- NDUFB9 (132219963): NADH dehydrogenase (ubiquinone) 1 beta subcomplex subunit 9 [K03965]
- NDUFB10 (132232926): NADH dehydrogenase (ubiquinone) 1 beta subcomplex subunit 10 [K03966]
- NDUFC1 (132235520): NADH dehydrogenase (ubiquinone) 1 subunit C1 [K03967]
- NDUFC2 (132240755): NADH dehydrogenase (ubiquinone) 1 subunit C2 [K03968]
- ATF4 (132226928): cyclic AMP-dependent transcription factor ATF-4 [K04374]
- FOS (132231259): protein c-Fos [K04379]
- IL1A (132213109): interleukin-1 alpha [K04383]
- FASLG (132220415): tumor necrosis factor ligand superfamily member 6 [K04389]
- FAS (132214976): tumor necrosis factor receptor superfamily member 6 isoform X1 [K04390]
- 132217017: Ras-related C3 botulinum toxin substrate 1 [K04392]
- RAC1 (132236015): ras-related C3 botulinum toxin substrate 1 isoform X1 [K04392]
- CDC42 (132231564): cell division control protein 42 homolog isoform X1 [K04393]
- 132231587: cell division control protein 42 [K04393]
- CASP7 (132214348): caspase 7 [K04397; EC 3.4.22.60]
- CASP8 (132238125): caspase-8 isoform X1 [K04398; EC 3.4.22.61]
- MAP3K11 (132241415): mitogen-activated protein kinase kinase kinase 11 isoform X1 [K04419; EC 2.7.11.25]
- MAP3K5 (132236918): mitogen-activated protein kinase kinase kinase 5 isoform X1 [K04426; EC 2.7.11.25]
- MAPK8 (132214715): mitogen-activated protein kinase 8 isoform X1 [K04440; EC 2.7.11.24]
- MAPK10 (132216708): mitogen-activated protein kinase 10 isoform X1 [K04440; EC 2.7.11.24]
- MAPK9 (132234601): mitogen-activated protein kinase 9 isoform X1 [K04440; EC 2.7.11.24]
- MAPK11 (132226843): mitogen-activated protein kinase 11 isoform X1 [K04441; EC 2.7.11.24]
- MAPK12 (132226858): mitogen-activated protein kinase 12 isoform X1 [K04441; EC 2.7.11.24]
- MAPK13 (132237408): mitogen-activated protein kinase 13 [K04441; EC 2.7.11.24]
- MAPK14 (132237411): mitogen-activated protein kinase 14 isoform X1 [K04441; EC 2.7.11.24]
- JUN (132231012): transcription factor Jun [K04448]
- DDIT3 (132227812): DNA damage-inducible transcript 3 protein [K04452]
- AKT2 (132216889): RAC-beta serine/threonine-protein kinase [K04456; EC 2.7.11.1]
- AKT3 (132222407): RAC-gamma serine/threonine-protein kinase isoform X1 [K04456; EC 2.7.11.1]
- AKT1 (132228444): LOW QUALITY PROTEIN: RAC-alpha serine/threonine-protein kinase [K04456; EC 2.7.11.1]
- 132234607: RAC serine/threonine-protein kinase [K04456; EC 2.7.11.1]
- IL1B (132213110): interleukin-1 beta [K04519]
- INS (132241616): insulin [K04526]
- 132241847: insulin [K04526]
- 132241978: insulin [K04526]
- 132241979: insulin [K04526]
- 132242351: insulin [K04526]
- 132242352: insulin [K04526]
- INSR (132234623): insulin receptor isoform X1 [K04527; EC 2.7.10.1]
- SOCS3 (132219167): suppressor of cytokine signaling 3 [K04696]
- BID (132228218): BH3 interacting domain death agonist [K04726]
- RELA (132241412): transcription factor p65 isoform X1 [K04735]
- IL6R (132220507): interleukin-6 receptor subunit alpha isoform X1 [K05055]
- LEPR (132230975): (RefSeq) leptin receptor isoform X1 [K05062]
- IL6 (132243029): interleukin-6 [K05405]
- LEP (132211421): leptin [K05424]
- ITCH (132239531): E3 ubiquitin-protein ligase Itchy [K05632; EC 2.3.2.26]
- IRS2 (132228536): insulin receptor substrate 2 [K07187]
- SREBF1 (132217910): sterol regulatory element-binding transcription factor 1 [K07197]
- PRKAA2 (132231023): 5'-AMP-activated protein kinase, catalytic alpha subunit [K07198; EC 2.7.11.31]
- PRKAA1 (132233733): 5'-AMP-activated protein kinase, catalytic alpha subunit [K07198; EC 2.7.11.31]
- PRKAB2 (132220925): 5'-AMP-activated protein kinase, regulatory beta subunit [K07199]
- PRKAB1 (132221941): 5'-AMP-activated protein kinase, regulatory beta subunit [K07199]
- PRKAG1 (132227537): 5'-AMP-activated protein kinase, regulatory gamma subunit [K07200]
- PRKAG3 (132238243): 5'-AMP-activated protein kinase, regulatory gamma subunit [K07200]
- PRKAG2 (132242601): 5'-AMP-activated protein kinase, regulatory gamma subunit [K07200]
- IKBKB (132228611): inhibitor of nuclear factor kappa-B kinase subunit beta isoform X1 [K07209; EC 2.7.11.10]
- PPARA (132226872): peroxisome proliferator-activated receptor alpha [K07294]
- ADIPOQ (132230211): adiponectin [K07296]
- ADIPOR1 (132222517): adiponectin receptor [K07297]
- ADIPOR2 (132228091): adiponectin receptor [K07297]
- 132230666: adiponectin receptor [K07297]
- CYP2E1 (132214409): cytochrome P450 family 2 subfamily E1 [K07415; EC 1.14.14.-]
- RXRA (132212548): retinoid X receptor alpha [K08524]
- PPARG (132215431): peroxisome proliferator-activated receptor gamma isoform X1 [K08530]
- NR1H3 (132241201): liver X receptor alpha [K08536]
- CYCS (132243042): cytochrome c [K08738]
- GSK3A (132216825): glycogen synthase kinase 3 alpha [K08822; EC 2.7.11.26]
- ERN1 (132219308): serine/threonine-protein kinase/endoribonuclease IRE1 [K08852; EC 2.7.11.1, 3.1.26.-]
- EIF2AK3 (132230629): eukaryotic translation initiation factor 2-alpha kinase 3 [K08860; EC 2.7.11.1]
- XBP1 (132221758): X box-binding protein 1 [K09027]
- CEBPA (132217053): CCAAT/enhancer binding protein (C/EBP), alpha [K09055]
- MLX (132218666): MAX-like protein X [K09113]
- MLXIP (132221711): MAX-like protein X [K09113]
- MLXIPL (132233192): MAX-like protein X [K09113]
- CXCL8 (132239435): interleukin-8 [K10030]
- NDUFB11 (132223952): NADH dehydrogenase (ubiquinone) 1 beta subcomplex subunit 11 [K11351]
- 132212779: NADH dehydrogenase [ubiquinone] 1 alpha subcomplex subunit 12-like [K11352]
- 132224077: NADH dehydrogenase [ubiquinone] 1 alpha subcomplex subunit 12 [K11352]
- NDUFA13 (132234766): NADH dehydrogenase (ubiquinone) 1 alpha subcomplex subunit 13 [K11353]
- PKLR (132220719): pyruvate kinase isozymes R/L [K12406; EC 2.7.1.40]
- TGFB1 (132216839): transforming growth factor beta-1 proprotein [K13375]
- IRS1 (132238297): insulin receptor substrate 1 [K16172]
- BCL2L11 (132213093): Bcl-2-like protein 11 [K16341]
